NAD metabolism in Aeromonas bestiarum
Subsystem of Aeromonas_bestiarum_S27_bc27_testmultiplegenomes (TheMEMOLab/SalmonMicrobialGenomeAtlas_SMGA), a genome-scale metabolic model of Aeromonas bestiarum. It holds 21 reactions and 21 genes.

1. L-aspartate oxidase, EC 1.4.3.16, 1.4.3.2
   L-aspartate + H2O + O2 -> Hydrogen peroxide + Ammonium + Oxaloacetate  (cytosol)
   Genes: Aeromonas_bestiarum_S27_bc27__testmultiplegenomes.RAST.CDS.3924

2. L-aspartate oxidase, EC 1.5.99
   L-aspartate + Fumarate -> H+ + Iminoaspartate + Succinate  (cytosol)

3. quinolinate synthase, EC 2.5.1.72
   Dihydroxyacetone phosphate + Iminoaspartate -> 2 H2O + phosphate + quinolinate(2-)  (cytosol)
   Genes: Aeromonas_bestiarum_S27_bc27__testmultiplegenomes.RAST.CDS.2392

4. Nicotinate-Nucleotide Diphosphorylase (Carboxylating), EC 2.4.2.19
   2 H+ + 5-Phospho-alpha-D-ribose 1-diphosphate + quinolinate(2-) -> CO2 + Nicotinate D-ribonucleotide + Diphosphate  (cytosol)
   Genes: Aeromonas_bestiarum_S27_bc27__testmultiplegenomes.RAST.CDS.3601

5. Nicotinate-Nucleotide Adenylyltransferase, EC 2.7.7.1, 2.7.7.18
   ATP + H+ + Nicotinate D-ribonucleotide -> Deamino-NAD+ + Diphosphate  (cytosol)
   Genes: Aeromonas_bestiarum_S27_bc27__testmultiplegenomes.RAST.CDS.4201

6. NAD synthase (nh3), EC 6.3.1.5, 6.3.5.1
   ATP + Deamino-NAD+ + Ammonium -> AMP + H+ + NAD+ + Diphosphate  (cytosol)
   Genes: Aeromonas_bestiarum_S27_bc27__testmultiplegenomes.RAST.CDS.3817

7. Nicotinate-nucleotide dimethylbenzimidazole phosphoribosyltransferase, EC 2.4.2.21
   5,6-Dimethylbenzimidazole + Nicotinate D-ribonucleotide -> N1-(5-Phospho-alpha-D-ribosyl)-5,6-dimethylbenzimidazole + H+ + Nicotinate  (cytosol)

8. nicotinic acid mononucleotide pyrophosphorylase, EC 6.3.4.21
   ATP + H2O + Nicotinate + 5-Phospho-alpha-D-ribose 1-diphosphate -> ADP + Nicotinate D-ribonucleotide + phosphate + Diphosphate  (cytosol)
   Genes: Aeromonas_bestiarum_S27_bc27__testmultiplegenomes.RAST.CDS.3236

9. Nicotinate D-Ribonucleotide Phosphohydrolase, EC 3.1.3.-, 3.1.3.5
   H2O + Nicotinate D-ribonucleotide -> Nicotinate D-ribonucleoside + phosphate  (cytosol)
   Genes: Aeromonas_bestiarum_S27_bc27__testmultiplegenomes.RAST.CDS.3958 or (Aeromonas_bestiarum_S27_bc27__testmultiplegenomes.RAST.CDS.4324 or Aeromonas_bestiarum_S27_bc27__testmultiplegenomes.RAST.CDS.2093 or Aeromonas_bestiarum_S27_bc27__testmultiplegenomes.RAST.CDS.427) or (Aeromonas_bestiarum_S27_bc27__testmultiplegenomes.RAST.CDS.3958 or Aeromonas_bestiarum_S27_bc27__testmultiplegenomes.RAST.CDS.3155 or Aeromonas_bestiarum_S27_bc27__testmultiplegenomes.RAST.CDS.1429)

10. nucleotide phosphatase, EC 2.4.2.1
   H+ + Nicotinate + alpha-D-Ribose 1-phosphate <-> Nicotinate D-ribonucleoside + phosphate  (cytosol)
   Genes: Aeromonas_bestiarum_S27_bc27__testmultiplegenomes.RAST.CDS.4497 or Aeromonas_bestiarum_S27_bc27__testmultiplegenomes.RAST.CDS.2448

11. Nicotinamide-D-Ribonucleotide Amidohydrolase
   H2O + NMN <-> Ammonium + Nicotinate D-ribonucleotide  (cytosol)
   Genes: Aeromonas_bestiarum_S27_bc27__testmultiplegenomes.RAST.CDS.2482

12. NAPRTase, EC 2.4.2.11
   H+ + Nicotinate + 5-Phospho-alpha-D-ribose 1-diphosphate -> Nicotinate D-ribonucleotide + Diphosphate  (cytosol)
   Genes: Aeromonas_bestiarum_S27_bc27__testmultiplegenomes.RAST.CDS.3236

13. L-aspartate oxidase, EC 1.4.3.16
   L-aspartate + O2 -> Hydrogen peroxide + H+ + Iminoaspartate  (cytosol)
   Genes: Aeromonas_bestiarum_S27_bc27__testmultiplegenomes.RAST.CDS.3924

14. NAD diphosphatase, EC 3.6.1.22, 3.6.1.9
   H2O + NAD+ -> AMP + 2 H+ + NMN  (cytosol)
   Genes: Aeromonas_bestiarum_S27_bc27__testmultiplegenomes.RAST.CDS.3908

15. nicotinamide-nucleotide adenylyltransferase, EC 2.7.7.1, 2.7.7.18
   ATP + H+ + NMN -> NAD+ + Diphosphate  (cytosol)
   Genes: Aeromonas_bestiarum_S27_bc27__testmultiplegenomes.RAST.CDS.4201

16. NAD Kinase, EC 2.7.1.23
   ATP + NAD+ -> ADP + H+ + NADP+  (cytosol)
   Genes: Aeromonas_bestiarum_S27_bc27__testmultiplegenomes.RAST.CDS.4530

17. NAD kinase (dTTP), EC 2.7.1.23
   dTTP + NAD+ -> dTDP + H+ + NADP+  (cytosol)
   Genes: Aeromonas_bestiarum_S27_bc27__testmultiplegenomes.RAST.CDS.4530

18. Purine-Nucleoside Phosphorylase, EC 2.4.2, 2.4.2.1
   phosphate + N-Ribosylnicotinamide <-> H+ + Nicotinamide + alpha-D-Ribose 1-phosphate  (cytosol)
   Genes: (Aeromonas_bestiarum_S27_bc27__testmultiplegenomes.RAST.CDS.2448 or Aeromonas_bestiarum_S27_bc27__testmultiplegenomes.RAST.CDS.4497) or Aeromonas_bestiarum_S27_bc27__testmultiplegenomes.RAST.CDS.4319

19. nicotinamidase, EC 3.5.1.19
   H2O + Nicotinamide -> Nicotinate + Ammonium  (cytosol)
   Genes: Aeromonas_bestiarum_S27_bc27__testmultiplegenomes.RAST.CDS.3237

20. NAD(P) transhydrogenase (B-specific)
   NAD+ + NADPH <-> NADH + NADP+  (cytosol)
   Genes: Aeromonas_bestiarum_S27_bc27__testmultiplegenomes.RAST.CDS.3353 or Aeromonas_bestiarum_S27_bc27__testmultiplegenomes.RAST.CDS.3353 or Aeromonas_bestiarum_S27_bc27__testmultiplegenomes.RAST.CDS.3354

21. NAD(P) transhydrogenase, EC 1.6.1.1
   2 H+ [extracellular space] + NADH [cytosol] + NADP+ [cytosol] -> 2 H+ [cytosol] + NAD+ [cytosol] + NADPH [cytosol]
   Genes: Aeromonas_bestiarum_S27_bc27__testmultiplegenomes.RAST.CDS.3353 or Aeromonas_bestiarum_S27_bc27__testmultiplegenomes.RAST.CDS.3354 or Aeromonas_bestiarum_S27_bc27__testmultiplegenomes.RAST.CDS.3353